Organism: Oryctolagus cuniculus. Proteins placed by automatic annotation (unreviewed entries).

Sub-pathway: L-ascorbate from UDP-alpha-D-glucuronate
Step 4 of 4: L-gulonolactone oxidase (EC 1.1.3.8). Genes: ENSOCUG00000024474.3 (G1U346)
  L-gulono-1,4-lactone + O2 = L-ascorbate + H2O2 + H(+) [RHEA:32363]

Pathway: L-ascorbate biosynthesis via UDP-alpha-D-glucuronate pathway (cofactor biosynthesis) in Oryctolagus cuniculus.
